Isopentenyl diphosphate biosynthesis via mevalonate pathway in Jeotgalibaca dankookensis

Class: Isoprenoid biosynthesis. Proteins placed by automatic annotation (unreviewed entries).

Other members. Genes: galK_2 (BW727_101264, A0A1S6IPZ8), BW727_101266 (A0A1S6IPZ9)
